Organism: Kosakonia oryzendophytica. Proteins placed by automatic annotation (unreviewed entries).

Sub-pathway: D-ribose 5-phosphate from beta-D-ribopyranose
Step 1 of 2: D-ribose pyranase (EC 5.4.99.62). Genes: rbsD (GA0061071_11678, A0A1C4E1S1)
  beta-D-ribopyranose = beta-D-ribofuranose [RHEA:25432]
Step 2 of 2: ribokinase (EC 2.7.1.15). Genes: rbsK (GA0061071_11682, A0A1C4E220)
  D-ribose + ATP = D-ribose 5-phosphate + ADP + H(+) [RHEA:13697]

Not placed at a step:
Member: deoxyribokinase (EC 2.7.1.229). Genes: deoK (GA0061071_11615, A0A1C4E065)
  2-deoxy-D-ribose + ATP = 2-deoxy-D-ribose 5-phosphate + ADP + H(+) [RHEA:30871]

Pathway: D-ribose degradation (carbohydrate metabolism) in Kosakonia oryzendophytica.
